GMP biosynthesis in Dyadobacter luteus

Class: Purine metabolism. Proteins placed by automatic annotation (unreviewed entries).

Sub-pathway: GMP from XMP (L-Gln route)
Step 1 of 1: GMP synthase (glutamine-hydrolyzing) (EC 6.3.5.2). Genes: guaA (DSL64_27810, A0A3D8Y2S8)
  XMP + L-glutamine + ATP + H2O = GMP + L-glutamate + AMP + diphosphate + 2 H(+) [RHEA:11680]
